Organism: Anoxybacillus flavithermus WK1, genome GCF_000019045.1 (Bacilli); 2 of 2 orthologous groups of one pathway present.

- AceA, Isocitrate lyase (COG2224; EC 4.1.3.1): AFLV_RS11575 (WP_012575774.1, 426 aa)
  D-threo-isocitrate = glyoxylate + succinate
- AceB, Malate synthase (COG2225; EC 2.3.3.9): AFLV_RS08275 (WP_041638452.1, 727 aa)
  glyoxylate + acetyl-CoA + H2O = (S)-malate + CoA + H(+)

Pathway or system: TCA cycle, glyoxylate bypass.
